Organism: Corythaeola cristata. Proteins placed by automatic annotation (unreviewed entries).

Member: N-acylneuraminate cytidylyltransferase (EC 2.7.7.43). Genes: Cmas (CORCRI_R11262, A0A851LJE2)
  an N-acylneuraminate + CTP = a CMP-N-acyl-beta-neuraminate + diphosphate [RHEA:11344]

Pathway: N-acetylneuraminate metabolism (amino-sugar metabolism) in Corythaeola cristata.
